Steroid biosynthesis in Dryobates pubescens

Class: Lipid metabolism. Proteins placed by automatic annotation (unreviewed entries).

Other members. Genes: N307_08794 (A0A093GWI8)
